Organism: Brassica oleracea
Source: MapMan bin assignment (PLAZA 5.0)

Genes assigned to this bin (3):
- BolC2t09627H
- BolC6t40307H
- BolC6t38185H

MapMan bin: Chromatin organisation > post-translational histone modification > histone acetylation > NuA4 histone acetyltransferase complex > Piccolo module > component EPL1
Identifier: 12.3.1.1.1.1
Parent bin: Chromatin organisation > post-translational histone modification > histone acetylation > NuA4 histone acetyltransferase complex > Piccolo module
